Photosynthesis > photophosphorylation > photosystem II > LHC-II complex
Medicago truncatula, MapMan bin assignment (PLAZA 5.0)

Identifier: 1.1.1.1
Parent bin: Photosynthesis > photophosphorylation > photosystem II
Child terms with annotated genes: Photosynthesis > photophosphorylation > photosystem II > LHC-II complex > component LHCb1/2/3 (9); Photosynthesis > photophosphorylation > photosystem II > LHC-II complex > component LHCb4 (2); Photosynthesis > photophosphorylation > photosystem II > LHC-II complex > component LHCb5 (1); Photosynthesis > photophosphorylation > photosystem II > LHC-II complex > component LHCb6 (1); Photosynthesis > photophosphorylation > photosystem II > LHC-II complex > component LHCq (1)

Photosynthesis > photophosphorylation > photosystem II > LHC-II complex > component LHCb1/2/3 (9):
Medtr2g081090, Medtr4g094605, Medtr5g097280, Medtr6g011870, Medtr6g011880, Medtr6g011890, Medtr6g012080, Medtr6g012110, Medtr6g043600

Photosynthesis > photophosphorylation > photosystem II > LHC-II complex > component LHCb4 (2):
- Medtr3g070340
- Medtr4g015570

Photosynthesis > photophosphorylation > photosystem II > LHC-II complex > component LHCb5 (1):
Medtr6g060175

Photosynthesis > photophosphorylation > photosystem II > LHC-II complex > component LHCb6 (1):
Medtr2g008610

Photosynthesis > photophosphorylation > photosystem II > LHC-II complex > component LHCq (1):
Medtr1g026550
